Organism: Phototrophicus methaneseepsis. Proteins placed by automatic annotation (unreviewed entries).

Other members. Genes: efp (G4Y79_23810, A0A7S8E962)

Pathway: polypeptide chain elongation (protein biosynthesis) in Phototrophicus methaneseepsis.
